Pathway: Carbon fixation in photosynthetic organisms - Desulfurispirillum indicum
KEGG pathway din00710
Organism: Desulfurispirillum indicum (Prokaryotes > Bacteria > Chrysiogenota > Desulfurispirillum)
The steps and any description are KEGG's general ones. This genome's genes are matched to them by orthology.
Only part of this genome's gene assignments is listed here.
Class: Metabolism > Energy metabolism

CAM (Crassulacean acid metabolism), light (module M00169, complete in this genome)
Step 1: (S)-Malate <=> Pyruvate + CO2. (S)-Malate + NADP+ <=> Pyruvate + CO2 + NADPH + H+ (R00216, EC 1.1.1.40). Catalysed by malate dehydrogenase (oxaloacetate-decarboxylating)(NADP+): Selin_0305.
Step 2: Pyruvate => Phosphoenolpyruvate. ATP + Pyruvate + Orthophosphate <=> AMP + Phosphoenolpyruvate + Diphosphate (R00206, EC 2.7.9.1). Catalysed by pyruvate, orthophosphate dikinase: Selin_0781.

Reductive pentose phosphate cycle (Calvin cycle) (module M00165, partly present)
Step 1: CO2 + D-Ribulose 1,5-bisphosphate => 3-Phospho-D-glycerate. Reaction R00024.
Step 2: 3-Phospho-D-glycerate => 3-Phospho-D-glyceroyl phosphate. ATP + 3-Phospho-D-glycerate <=> ADP + 3-Phospho-D-glyceroyl phosphate (R01512, EC 2.7.2.3). Catalysed by phosphoglycerate kinase: Selin_2243.
Step 3: 3-Phospho-D-glyceroyl phosphate => D-Glyceraldehyde 3-phosphate. D-Glyceraldehyde 3-phosphate + Orthophosphate + NAD+ <=> 3-Phospho-D-glyceroyl phosphate + NADH + H+ (R01061, EC 1.2.1.12). Catalysed by glyceraldehyde 3-phosphate dehydrogenase (phosphorylating): Selin_2242.
Step 4: D-Glyceraldehyde 3-phosphate <=> Glycerone phosphate (R01015, EC 5.3.1.1). Catalysed by triosephosphate isomerase (TIM): Selin_0130.
Step 5: D-Glyceraldehyde 3-phosphate + Glycerone phosphate => D-Fructose 1,6-bisphosphate. D-Fructose 1,6-bisphosphate <=> Glycerone phosphate + D-Glyceraldehyde 3-phosphate (R01068, EC 4.1.2.13). Catalysed by fructose-bisphosphate aldolase, class II: Selin_0599.
Step 6: D-Fructose 1,6-bisphosphate => D-Fructose 6-phosphate. D-Fructose 1,6-bisphosphate + H2O <=> D-Fructose 6-phosphate + Orthophosphate (R00762, EC 3.1.3.11). Catalysed by fructose-1,6-bisphosphatase I: Selin_1749.
Step 7: D-Fructose 6-phosphate + D-Glyceraldehyde 3-phosphate <=> D-Erythrose 4-phosphate + D-Xylulose 5-phosphate (R01067, EC 2.2.1.1). Catalysed by transketolase: Selin_1751.
Step 8: D-Erythrose 4-phosphate + Glycerone phosphate => Sedoheptulose 1,7-bisphosphate. Sedoheptulose 1,7-bisphosphate <=> Glycerone phosphate + D-Erythrose 4-phosphate (R01829, EC 4.1.2.13). Catalysed by fructose-bisphosphate aldolase, class II: Selin_0599.
Step 9: From the product of step 7: D-Erythrose 4-phosphate + D-Fructose 6-phosphate => Sedoheptulose 7-phosphate + D-Glyceraldehyde 3-phosphate. Reaction R08575.
Step 10: From the product of step 8: Sedoheptulose 1,7-bisphosphate => Sedoheptulose 7-phosphate. Reaction R01845.
Step 11: Sedoheptulose 7-phosphate + D-Glyceraldehyde 3-phosphate <=> D-Ribose 5-phosphate + D-Xylulose 5-phosphate (R01641, EC 2.2.1.1). Catalysed by transketolase: Selin_1751.
Step 12: D-Ribose 5-phosphate <=> D-Ribulose 5-phosphate (R01056, EC 5.3.1.6). Catalysed by ribose 5-phosphate isomerase B: Selin_0459.
Step 13: From the product of step 11: D-Xylulose 5-phosphate => D-Ribulose 5-phosphate. D-Ribulose 5-phosphate <=> D-Xylulose 5-phosphate (R01529, EC 5.1.3.1). Catalysed by ribulose-phosphate 3-epimerase: Selin_1184.
Step 14: D-Ribulose 5-phosphate => D-Ribulose 1,5-bisphosphate. Reaction R01523.

Further reactions
Oxaloacetate => (S)-Malate. (S)-Malate + NAD+ <=> Oxaloacetate + NADH + H+ (R00342, EC 1.1.1.37). Catalysed by malate dehydrogenase: Selin_2133.
Oxaloacetate => Phosphoenolpyruvate. ATP + Oxaloacetate <=> ADP + Phosphoenolpyruvate + CO2 (R00341, EC 4.1.1.49). Catalysed by phosphoenolpyruvate carboxykinase (ATP): Selin_0450.

Modules complete in this genome
CAM (Crassulacean acid metabolism), light (M00169)
